Organism: Methanofollis tationis. Proteins placed by automatic annotation (unreviewed entries).

Sub-pathway: isopentenyl diphosphate from (R)-mevalonate
Step 1 of 3: mevalonate kinase (EC 2.7.1.36). Genes: mvk (HWN36_04065, A0A7K4HMK8)
  (R)-mevalonate + ATP = (R)-5-phosphomevalonate + ADP + H(+) [RHEA:17065]

Pathway: isopentenyl diphosphate biosynthesis via mevalonate pathway (isoprenoid biosynthesis) in Methanofollis tationis.
